MapMan bin: Lipid metabolism > glycerolipid metabolism > phosphatidylethanolamine biosynthesis > mitochondrial phosphatidylserine decarboxylation pathway > phosphatidylserine-transfer-dependent route > UPS2-Mdm35 phospholipid transfer complex > component Mdm35
Species: Chenopodium quinoa
Database: MapMan bin assignment (MapMan store resource 546)
Identifier: 5.2.4.3.1.1.2
Parent bin: Lipid metabolism > glycerolipid metabolism > phosphatidylethanolamine biosynthesis > mitochondrial phosphatidylserine decarboxylation pathway > phosphatidylserine-transfer-dependent route > UPS2-Mdm35 phospholipid transfer complex

Genes assigned to this bin (3):
- aur62020564-ra
- aur62009107-ra
- aur62020560-ra
